Type V secretion system in Permianibacter aggregans HW001

Genome GCF_009756665.1 (Gammaproteobacteria); 1 of 4 orthologous groups present.

- TamB, Autotransporter translocation and assembly protein TamB (COG2911): E2H98_RS06275 (WP_133592213.1, 1267 aa)
Not found in this genome: FhaC (COG2831), Hia (COG5295), EstA (COG5571)
